# RNA biosynthesis > DNA-dependent RNA polymerase (Pol) complexes > Pol V catalytic components

Organism: Phyllostachys edulis
Source: MapMan bin assignment (PLAZA 5.0)

RNA biosynthesis > DNA-dependent RNA polymerase (Pol) complexes > Pol V catalytic components > subunit 1 (2):
- PH02Gene06864
- PH02Gene24736

RNA biosynthesis > DNA-dependent RNA polymerase (Pol) complexes > Pol V catalytic components > subunit 2 (3):
- PH02Gene33744
- PH02Gene31621
- PH02Gene36582

Identifier: 15.1.5
Parent bin: RNA biosynthesis > DNA-dependent RNA polymerase (Pol) complexes
Child terms with annotated genes: RNA biosynthesis > DNA-dependent RNA polymerase (Pol) complexes > Pol V catalytic components > subunit 1 (2); RNA biosynthesis > DNA-dependent RNA polymerase (Pol) complexes > Pol V catalytic components > subunit 2 (3)
